MapMan bin: External stimuli response > symbiont > symbiosis signalling pathway > CCaMK-IPD3 kinase complex > component IPD3/CYCLOPS
Species: Eragrostis curvula
Database: MapMan bin assignment (PLAZA 5.0)
Identifier: 26.10.1.5.2
Parent bin: External stimuli response > symbiont > symbiosis signalling pathway > CCaMK-IPD3 kinase complex

Genes assigned to this bin (2):
- EJB05_46760
- EJB05_57753
